Pathway: Photosynthesis - antenna proteins - Halomicronema hongdechloris
KEGG pathway hhg00196
Organism: Halomicronema hongdechloris (Prokaryotes > Bacteria > Cyanobacteriota > Halomicronema)
The steps and any description are KEGG's general ones. This genome's genes are matched to them by orthology.
Only part of this genome's gene assignments is listed here.
Class: Metabolism > Energy metabolism

The chlorophyll-binding subunits of photosystems I and II are internal antenna light-harvesting proteins of oxygenic photosynthesis. The antenna proteins that exist in phycobilisomes in cyanobacteria and light-harvesting chlorophyll protein complexes in green plants act as peripheral antenna systems, enabling more efficient absorption of light energy.

## Genes
  apcA (XM38_033080): allophycocyanin alpha subunit [K02092]
  apcB_1 (XM38_010860): allophycocyanin beta subunit [K02093]
  apcB_2 (XM38_020890): allophycocyanin beta subunit [K02093]
  apcB_3 (XM38_033090): allophycocyanin beta subunit [K02093]
  apcC (XM38_033100): phycobilisome core linker protein [K02094]
  apcD_1 (XM38_010830): allophycocyanin-B [K02095]
  apcD_2 (XM38_010850): allophycocyanin-B [K02095]
  apcD_3 (XM38_010870): allophycocyanin-B [K02095]
  apcD_4 (XM38_020900): allophycocyanin-B [K02095]
  XM38_031490: allophycocyanin-B [K02095]
  apcE_1 (XM38_010840): phycobilisome core-membrane linker protein [K02096]
  apcE_2 (XM38_033070): phycobilisome core-membrane linker protein [K02096]
  apcB_4 (XM38_037370): phycobilisome core component [K02097]
  cpcA (XM38_016410): phycocyanin alpha chain [K02284]
  cpcB (XM38_016420): phycocyanin beta chain [K02285]
  cpcC_1 (XM38_016390): phycocyanin-associated rod linker protein [K02286]
  cpcC_2 (XM38_016400): phycocyanin-associated rod linker protein [K02286]
  cpcD (XM38_016380): phycocyanin-associated, rod [K02287]
  cpcE (XM38_016370): phycocyanobilin lyase subunit alpha [K02288; EC 4.4.1.32]
  cpcF (XM38_016360): phycocyanobilin lyase subunit beta [K02289; EC 4.4.1.32]
  cpcG (XM38_039210): phycobilisome rod-core linker protein [K02290]
